One subsystem of EMBL GEMs Marinobacterium litorale DSM 23545, a genome-scale metabolic model of Marinobacterium litorale DSM 23545: 17 reactions and 9 genes.
The model file names no subsystems; reactions are grouped by the subsystem or pathway that their identifiers have in BiGG, VMH, KEGG or MetaCyc, so a group may be only a fragment of its pathway.

1. Catechol 2 3 dioxygenase, EC 1.13.11.2
   O2 + Catechol => 2-Hydroxymuconate semialdehyde  (cytosol)
   Genes: WP_027852415.1

2. 2 Hydroxymuconate semialdehyde, EC 1.2.1.85
   H2O + NAD+ + 2-Hydroxymuconate semialdehyde => 3 H+ + NADH + 2-Hydroxymuconate  (cytosol)
   Genes: WP_027853246.1

3. 4 oxalocrotonate tautomerase, EC 5.3.2.6
   2-Hydroxymuconate <=> 4-oxalocrotonate  (cytosol)
   Genes: WP_027853240.1

4. 4 oxalocrotonate decarboxylase
   H+ + 4-oxalocrotonate => CO2 + 2-Oxopent-4-enoate  (cytosol)

5. 2 hydroxymuconic semi aldehyde, EC 3.7.1.9
   H2O + 2-Hydroxymuconate semialdehyde => Formate + 2 H+ + 2-Oxopent-4-enoate  (cytosol)
   Genes: WP_027853245.1

6. Toluene monooxygenase  pWW0, EC 1.14.13.-
   H+ + NADH + O2 + P-methyltoluene => H2O + NAD+ + 4-methylbenzyl alcohol  (cytosol)

7. Benzyl alcohol dehydrogenase, EC 1.1.1.90
   NAD+ + 4-methylbenzyl alcohol => H+ + NADH + P-methylbenzaldehyde  (cytosol)

8. Benzaldehyde dehydrogenase, EC 1.2.1.28, 1.2.1.3, 1.2.1.7
   H2O + NAD+ + P-methylbenzaldehyde => 2 H+ + NADH + P-toluate  (cytosol)

9. Benzoate 1 2 dioxygenase, EC 1.14.12.-
   H+ + NADH + O2 + P-toluate => NAD+ + Cis-1,2-Dihydroxy-4-methylcyclohexa-3,5-diene-1-carboxylate  (cytosol)
   Genes: WP_027852417.1 and WP_027852418.1

10. 1 2 dihydrodihydroxybenzoate dehydrogenase, EC 1.3.1.67
   NAD+ + Cis-1,2-Dihydroxy-4-methylcyclohexa-3,5-diene-1-carboxylate => CO2 + NADH + 4-Methylcatechol  (cytosol)
   Genes: WP_027852419.1

11. Catechol 2 3 dioxygenase, EC 1.13.11.2
   O2 + 4-Methylcatechol => H+ + 2-Hydroxy-5-methyl-cis,cis-muconic semialdehyde  (cytosol)
   Genes: WP_027852415.1

12. 2 Hydroxymuconate semialdehyde, EC 1.2.1.85
   H2O + NAD+ + 2-Hydroxy-5-methyl-cis,cis-muconic semialdehyde => 2 H+ + NADH + 2-Hydroxy-5-methyl-cis,cis-muconate  (cytosol)
   Genes: WP_027853246.1

13. 4 oxalocrotonate tautomerase  pXylene, EC 5.3.2.6
   2-Hydroxy-5-methyl-cis,cis-muconate <=> 2-oxo-5-methyl-cis-muconate  (cytosol)
   Genes: WP_027853240.1

14. 4 oxalocrotonate decarboxylase p xylene, EC 4.1.1.77
   H+ + 2-oxo-5-methyl-cis-muconate => CO2 + 2-Hydroxy-cis-hex-2,4-dienoate  (cytosol)

15. 2 oxopent 4 enoate hydratase p xylene, EC 4.2.1.132
   H2O + 2-Hydroxy-cis-hex-2,4-dienoate => 4-Hydroxy-2-oxohexanoic acid  (cytosol)
   Genes: WP_027853244.1

16. 4-hydroxy-2-oxopentanoate aldolase(p-xylene), EC 4.1.3.43
   4-Hydroxy-2-oxohexanoic acid => Propanal + Pyruvate  (cytosol)
   Genes: WP_027853242.1

17. 2 hydroxymuconic semi aldehyde  p xylene, EC 3.7.1.9
   H2O + 2-Hydroxy-5-methyl-cis,cis-muconic semialdehyde => Formate + H+ + 2-Hydroxy-cis-hex-2,4-dienoate  (cytosol)
   Genes: WP_027853245.1

Genes: WP_027852415.1, WP_027853240.1, WP_027852419.1, WP_027853246.1, WP_027853245.1, WP_027853242.1, WP_027853244.1, WP_027852417.1, WP_027852418.1

Subsystem: Aromatic Compounds Degradation, Toluene Pathway